Organism: Glycine max
Source: MapMan bin assignment (PLAZA 5.0)

Genes assigned to this bin (3):
- AK-HSDH (aspartokinase-homoserine dehydrogenase)
- Glyma.18G002866
- LOC100812202 (bifunctional aspartokinase/homoserine dehydrogenase, chloroplastic)

MapMan bin: Amino acid metabolism > biosynthesis > aspartate family > aspartate-derived amino acids > bifunctional homoserine dehydrogenase and aspartate kinase
Identifier: 4.1.2.2.4
Parent bin: Amino acid metabolism > biosynthesis > aspartate family > aspartate-derived amino acids
